Pathway: Degradation of flavonoids - Xylocopilactobacillus apicola
KEGG pathway xap00946
Organism: Xylocopilactobacillus apicola (Prokaryotes > Bacteria > Bacilli > Xylocopilactobacillus)
Genes are placed on KEGG's reference pathway by orthology. The organism may not use every step.
Class: Metabolism > Biosynthesis of other secondary metabolites

Flavonoids are polyphenolic compounds with the C6-C3-C6 skeleton structure. Natural flavonoids, including their O-glycoside and C-glycoside forms, are synthesized as plant secondary metabolites and thus ubiquitously found in foods of plant origin. Because of the potential health benefits of dietary flavonoids, there has been much interest in characterizing the involvement of gut microbiome and identifying key metabolites and their interactions. For example, equol metabolized from soy products is known to have estrogenic activity.

Reactions
Rutin => Isoquercitrin. Rutin + H2O <=> Isoquercitrin + beta-L-Rhamnose (R13063, EC 3.2.1.40). Catalysed by alpha-L-rhamnosidase: XA3_13930.
Naringin => Naringenin 7-O-beta-D-glucoside. Naringin + H2O <=> Naringenin 7-O-beta-D-glucoside + beta-L-Rhamnose (R13064, EC 3.2.1.40). Catalysed by alpha-L-rhamnosidase: XA3_13930.
